MapMan bin: Vesicle trafficking > post-Golgi trafficking > clathrin coated vesicle (CCV) machinery > AP-4 vacuole cargo adaptor complex > large subunit beta (AP4B)
Species: Solanum tuberosum
Database: MapMan bin assignment (PLAZA 5.0)
Identifier: 22.3.1.5.2
Parent bin: Vesicle trafficking > post-Golgi trafficking > clathrin coated vesicle (CCV) machinery > AP-4 vacuole cargo adaptor complex

Genes assigned to this bin (1):
- LOC102591040 (beta-adaptin-like protein A)
